Organism: Algoriphagus boseongensis. Proteins placed by automatic annotation (unreviewed entries).

Sub-pathway: (S)-malate from fumarate
Step 1 of 1: fumarate hydratase (EC 4.2.1.2). Genes: fumC (DFQ04_2093, A0A4V3D284)
  (S)-malate = fumarate + H2O [RHEA:12460]

Sub-pathway: isocitrate from oxaloacetate
Step 1 of 2: citrate synthase (unknown stereospecificity) (EC 2.3.3.16); citrate (Si)-synthase (EC 2.3.3.1). Genes: DFQ04_1494 (A0A4R6T9B2)
  oxaloacetate + acetyl-CoA + H2O = citrate + CoA + H(+) [RHEA:16845]
Step 2 of 2: aconitate hydratase (EC 4.2.1.3). Genes: DFQ04_0349 (A0A4V3D2D6)
  citrate = D-threo-isocitrate [RHEA:10336]

Sub-pathway: succinate from succinyl-CoA (ligase route)
Step 1 of 1: succinate--CoA ligase (ADP-forming) (EC 6.2.1.5); succinate--CoA ligase (GDP-forming) (EC 6.2.1.4). Genes: sucD (DFQ04_3021, A0A4R6T486), sucC (DFQ04_0383, A0A4R6T6I6)
  succinate + ATP + CoA = succinyl-CoA + ADP + phosphate [RHEA:17661]
  GTP + succinate + CoA = succinyl-CoA + GDP + phosphate [RHEA:22120]

Pathway: tricarboxylic acid cycle (carbohydrate metabolism) in Algoriphagus boseongensis.
